Organism: Rahnella sikkimica. Proteins placed by automatic annotation (unreviewed entries).

Sub-pathway: L-seryl-tRNA(Sec) from L-serine and tRNA(Sec)
Step 1 of 1: serine--tRNA ligase (EC 6.1.1.11). Genes: serS (BV494_02595, A0A2L1ULT2)
  tRNA(Sec) + L-serine + ATP = L-seryl-tRNA(Sec) + AMP + diphosphate + H(+) [RHEA:42580]
  tRNA(Ser) + L-serine + ATP = L-seryl-tRNA(Ser) + AMP + diphosphate + H(+) [RHEA:12292]

Pathway: selenocysteinyl-tRNA(Sec) biosynthesis (aminoacyl-trna biosynthesis) in Rahnella sikkimica.
